A KEGG organism pathway
Organism: Stutzerimonas decontaminans (Prokaryotes > Bacteria > other Gammaproteobacteria > Stutzerimonas)
The steps and any description are KEGG's general ones. This genome's genes are matched to them by orthology.

## Reactions
  2-Aminomuconate semialdehyde => 2-Aminomuconate. 2-Aminomuconate semialdehyde + NAD+ + H2O <=> 2-Aminomuconate + H+ + NADH (R03889, EC 1.2.1.32). Catalysed by aminomuconate-semialdehyde/2-hydroxymuconate-6-semialdehyde dehydrogenase: UIB01_22730.
  3-Hydroxyanthranilate => Cinnavalininate. 2 3-Hydroxyanthranilate + 4 Oxygen <=> Cinnavalininate + 2 Superoxide + 2 Hydrogen peroxide + 2 H+ (R02670, EC 1.11.1.21, 1.11.1.6). Catalysed by catalase: UIB01_03420, UIB01_18105, katE (UIB01_21920); catalase-peroxidase: UIB01_07520.
  (Indol-3-yl)acetamide => Indole-3-acetate. (Indol-3-yl)acetamide + H2O <=> Indole-3-acetate + Ammonia (R03096, EC 3.5.1.4). Catalysed by amidase: amiE (UIB01_14625).
  3-Hydroxykynurenamine => 4,8-Dihydroxyquinoline. 3-Hydroxykynurenamine + Oxygen <=> 4,8-Dihydroxyquinoline + Ammonia + Hydrogen peroxide (R04907, EC 1.4.3.4). Catalysed by monoamine oxidase: UIB01_13995.
  2-Oxoadipate => Glutaryl-CoA. 2-Oxoadipate + CoA + NAD+ <=> Glutaryl-CoA + CO2 + NADH + H+ (R01933, EC 1.2.1.-). Catalysed by dihydrolipoyl dehydrogenase: UIB01_12650; 2-oxoglutarate dehydrogenase E2 component (dihydrolipoamide succinyltransferase): UIB01_12655.
  Glutaryl-CoA => Crotonoyl-CoA. Glutaryl-CoA + Electron-transferring flavoprotein <=> Crotonoyl-CoA + Reduced electron-transferring flavoprotein + CO2 (R02488, EC 1.3.8.6). Catalysed by glutaryl-CoA dehydrogenase: UIB01_19385.
  Crotonoyl-CoA => (S)-3-Hydroxybutanoyl-CoA. (S)-3-Hydroxybutanoyl-CoA <=> Crotonoyl-CoA + H2O (R03026, EC 4.2.1.17). Catalysed by enoyl-CoA hydratase: UIB01_12385; 3-hydroxyacyl-CoA dehydrogenase / enoyl-CoA hydratase / 3-hydroxybutyryl-CoA epimerase / enoyl-CoA isomerase: fadB (UIB01_13425).
  (S)-3-Hydroxybutanoyl-CoA => Acetoacetyl-CoA. (S)-3-Hydroxybutanoyl-CoA + NAD+ <=> Acetoacetyl-CoA + NADH + H+ (R01975, EC 1.1.1.35). Catalysed by 3-hydroxyacyl-CoA dehydrogenase / enoyl-CoA hydratase / 3-hydroxybutyryl-CoA epimerase / enoyl-CoA isomerase: fadB.
  Acetoacetyl-CoA => Acetyl-CoA. 2 Acetyl-CoA <=> CoA + Acetoacetyl-CoA (R00238, EC 2.3.1.9). Catalysed by acetyl-CoA C-acetyltransferase: UIB01_12425, UIB01_12570, UIB01_16595, UIB01_20550.
  5-Hydroxykynurenamine => 4,6-Dihydroxyquinoline. 5-Hydroxykynurenamine + H2O + Oxygen <=> 4,6-Dihydroxyquinoline + Ammonia + Hydrogen peroxide + H2O (R04908, EC 1.4.3.4). Catalysed by monoamine oxidase: UIB01_13995.
  Serotonin => 5-Hydroxyindoleacetaldehyde. Serotonin + H2O + Oxygen <=> 5-Hydroxyindoleacetaldehyde + Ammonia + Hydrogen peroxide (R02908, EC 1.4.3.4). Catalysed by monoamine oxidase: UIB01_13995.
  Tryptamine => Indole-3-acetaldehyde. Tryptamine + H2O + Oxygen <=> Indole-3-acetaldehyde + Ammonia + Hydrogen peroxide (R02173, EC 1.4.3.4). Catalysed by monoamine oxidase: UIB01_13995.

The pathway described above: Tryptophan metabolism - Stutzerimonas decontaminans
KEGG pathway pstu00380
Class: Metabolism > Amino acid metabolism
